Taurine and hypotaurine metabolism - Vulcanisaeta moutnovskia
KEGG pathway vmo00430
Organism: Vulcanisaeta moutnovskia (Prokaryotes > Archaea > Thermoproteota > Vulcanisaeta)
Projected from a reference pathway through KEGG orthologs, so not all of it need apply to this organism.
Class: Metabolism > Metabolism of other amino acids

## Reactions
- 2-Oxoglutarate + Taurine => L-Glutamate + Sulfoacetaldehyde. Taurine + 2-Oxoglutarate <=> Sulfoacetaldehyde + L-Glutamate (R01684, EC 2.6.1.55). Catalysed by taurine---2-oxoglutarate transaminase: VMUT_1177.
- Taurine => 5-L-Glutamyl-taurine. (5-L-Glutamyl)-peptide + Taurine <=> Peptide + 5-L-Glutamyl-taurine (R01687, EC 2.3.2.2). Catalysed by gamma-glutamyltranspeptidase / glutathione hydrolase: VMUT_0918.
